Citric Acid Cycle in Streptococcus pseudoporcinus LQ 940 04
Subsystem of EMBL GEMs Streptococcus pseudoporcinus LQ 940 04, a genome-scale metabolic model of Streptococcus pseudoporcinus LQ 940 04. It holds 4 reactions and 4 genes.
The model file names no subsystems; reactions are grouped by the subsystem or pathway that their identifiers have in BiGG, VMH, KEGG or MetaCyc, so a group may be only a fragment of its pathway.

1. Citrate lyase, EC 4.1.3.6
   Citrate → Acetate + Oxaloacetate  (cytosol)
   Genes: citF and citE and citD

2. Malate dehydrogenase, EC 1.1.1.37
   L-Malate + NAD+ ⇌ H+ + NADH + Oxaloacetate  (cytosol)
   Genes: EL147_RS03775

3. Succinate dehydrogenase, EC 1.3.5.1
   FADH2 + Fumarate → FAD + Succinate  (cytosol)

4. Succinyl-CoA synthetase (ADP-forming), EC 6.2.1.5
   ATP + CoA + Succinate ⇌ ADP + Phosphate + Succinyl-CoA  (cytosol)